Organism: Methylomagnum ishizawai RS11D-Pr, genome GCF_019670005.1 (Gammaproteobacteria); 21 of 27 orthologous groups of one pathway present.

- FimT, Type IV pilus assembly protein FimT or FimU (COG4970): K5658_RS00965 (WP_221065133.1, 157 aa), K5658_RS11050 (WP_221063195.1, 192 aa), K5658_RS19610 (WP_246628511.1, 159 aa), K5658_RS23200 (WP_221067493.1, 144 aa)
- GspD, Type II/type III secretion systems/type IV pilus secretin GspD/PulD/PilQ/YscC/InvG/EscC/HrcC,GspD/ SctC family (COG1450): K5658_RS17700 (WP_221064412.1, 268 aa), K5658_RS19575 (WP_221064741.1, 834 aa)
- GspE, Type II secretion system/type IV pilus assembly ATPase GspE/PulE/PilB (COG2804): K5658_RS09270 (WP_221066652.1, 571 aa), K5658_RS19635 (WP_246628663.1, 547 aa)
- GspF, Type II secretion system/type IV pilus membrane platform protein GspF/PulF/PilC (COG1459): K5658_RS09265 (WP_221066651.1, 405 aa), K5658_RS14200 (WP_221063778.1, 334 aa), K5658_RS19620 (WP_221064748.1, 405 aa)
- GspL, Type II secretion system/type IV pilus alignment protein GspL/PulL/PilM (COG4972): K5658_RS18190 (WP_221064506.1, 353 aa), K5658_RS19590 (WP_221064744.1, 388 aa)
- GspM, Type II secretion system/type IV pilus alignment protein GspM/PulM/PilN (COG3166): K5658_RS18185 (WP_221064505.1, 205 aa)
- GspO, Type II secretion system/type IV prepilin peptidase GspO/PulO/PilD (COG1989): K5658_RS09260 (WP_221066650.1, 289 aa)
- GspO, Type II secretion system/type IV prepilin peptidase GspO/PulO/PilD (COG2165): K5658_RS19605 (WP_221064747.1, 136 aa), K5658_RS19615 (WP_281425913.1, 144 aa)
- ComE, Type II secretion system/DNA uptake membrane channel ComE/HofQ (COG4796): K5658_RS18170 (WP_246628488.1, 749 aa)
- PulJ, Type II secretion system protein PulJ/XcpW (COG4795): K5658_RS19600 (WP_221064746.1, 213 aa)
- PilO, Type II secretion system/type IV pilus alignment protein PilO (COG3167): K5658_RS18180 (WP_221064504.1, 225 aa)
- FimV, Type IV pilus assembly protein FimV (COG3170): K5658_RS23995 (WP_221064055.1, 923 aa)
- PilA, Type IV pilus major pilin PilA (COG4969): K5658_RS02435 (WP_221065406.1, 150 aa)
- PilE, Type IV pilus minor pilin/pseudopilin PilE (COG4968): K5658_RS00940 (WP_221065128.1, 146 aa), K5658_RS11045 (WP_221063194.1, 145 aa)
- PilF, Type IV pilus assembly pilotin PilF, contains TPR repeats (COG3063): K5658_RS00700 (WP_221065080.1, 395 aa), K5658_RS01790 (WP_221065283.1, 248 aa), K5658_RS02660 (WP_221065449.1, 961 aa), K5658_RS04875 (WP_221065849.1, 925 aa), K5658_RS17340 (WP_221064341.1, 919 aa), K5658_RS19130 (WP_221064666.1, 765 aa)
- PilJ, PilJ domain of type IV pilus chemoreceptor PilJ (COG6004): K5658_RS02845 (WP_221065484.1, 918 aa), K5658_RS11405 (WP_221063260.1, 714 aa)
- PilT, Type IV pilus retraction ATPase PilT/PilU (COG2805): K5658_RS16265 (WP_221064150.1, 344 aa)
- PilV, Type IV pilus minor pilin/pseudopilin PilV (COG4967): K5658_RS00960 (WP_221065132.1, 166 aa), K5658_RS11055 (WP_221063196.1, 159 aa)
- PilW, Type IV pilus minor pilin/pseudopilin PilW (COG4966): K5658_RS00955 (WP_221065131.1, 373 aa), K5658_RS11060 (WP_221063197.1, 388 aa)
- PilX, Type IV pilus assembly protein PilX (COG4726): K5658_RS00950 (WP_221065130.1, 186 aa), K5658_RS11065 (WP_221063198.1, 185 aa)
- PilY1, Type IV pilus tip-associated adhesin PilY1 (COG3419): K5658_RS00945 (WP_221065129.1, 1366 aa), K5658_RS11070 (WP_221063199.1, 1475 aa)
Not found in this genome: EpsS (COG6003), GspC (COG3031), GspN (COG6001), GspS (COG6002), PilX2 (COG6006), PilY2 (COG6005)

Pathway or system: Type II secretion/Type IV pili.
